Gut microbiome atlas model msp_0758: Valine, leucine and isoleucine degradation
Organism: unclassified Lachnospiraceae (metagenomic species pangenome msp_0758)
8 reactions.
The model file names no subsystems; reactions are grouped by the subsystem or pathway that their identifiers have in BiGG, VMH, KEGG or MetaCyc, so a group may be only a fragment of its pathway.

- 2-Oxoglutarate + L-Leucine <=> L-Glutamate + 4MOP in the cytosol. L-Leucine:2-oxoglutarate aminotransferase (EC 2.6.1.42, 2.6.1.6, 2.6.1.67), no gene assigned.
- 2-Oxoglutarate + L-Valine <=> L-Glutamate + 3-Methyl-2-oxobutanoate in the cytosol. L-Valine:2-oxoglutarate aminotransferase (EC 2.6.1.42, 2.6.1.6), no gene assigned.
- 2-Oxoglutarate + L-Isoleucine <=> L-Glutamate + 3MOP in the cytosol. L-Isoleucine:2-oxoglutarate aminotransferase (EC 2.6.1.42), no gene assigned.
- 2-Oxoglutarate + L-3-Amino-isobutyrate <=> L-Glutamate + 3-Oxo-2-methylpropanoate in the cytosol. L-3-Amino-isobutanoate:2-oxoglutarate aminotransferase (EC 2.6.1.22), no gene assigned.
- H2O + NAD + 3-Oxo-2-methylpropanoate => NADH + 2 H+ + Methylmalonate in the cytosol. (S)-Methylmalonate semialdehyde:NAD+ oxidoreductase (EC 1.2.1.3), no gene assigned.
- ATP + Propionyl-CoA + H2CO3 => ADP + Phosphate + H+ + D-methylmalonyl-CoA in the cytosol. Propanoyl-CoA:carbon-dioxide ligase (ADP-forming) (EC 6.4.1.3), no gene assigned.
- L-methylmalonyl-CoA <=> D-methylmalonyl-CoA in the cytosol. (R)-2-Methyl-3-oxopropanoyl-CoA 2-epimerase (EC 5.1.99.1), no gene assigned.
- FADH2 + Dimethylacryloyl-CoA => FAD + Isovaleryl-CoA in the cytosol. 3-Methylbutanoyl-CoA:(acceptor) 2,3-oxidoreductase (EC 1.3.99.3, 1.3.99.10), no gene assigned.